One subsystem of KBase model GCF_001708485.1, a genome-scale metabolic model of Pseudomonas lurida: 5 reactions and 9 genes.
The model file names no subsystems; reactions are grouped by the subsystem or pathway that their identifiers have in BiGG, VMH, KEGG or MetaCyc, so a group may be only a fragment of its pathway.

reaction | equation | compartment | EC | gene rule | PMID
ATP:D-tagatose-6-phosphate 1-phosphotransferase | ATP + D-Tagatose 6-phosphate ⇌ ADP + H+ + D-Tagatose 1,6-biphosphate | cytosol | 2.7.1.11, 2.7.1.144, 2.7.1.56 | A7318_RS03405 | -
D-Galactonate hydro-lyase | D-Galactonate → H2O + 2-Dehydro-3-deoxy-D-galactonate | cytosol | 4.2.1.6 | A7318_RS27575 | -
ATP:2-dehydro-3-deoxy-galactonokinase | ATP + 2-Dehydro-3-deoxy-D-galactonate ⇌ ADP + H+ + 2-Dehydro-3-deoxy-D-galactonate 6-phosphate | cytosol | 2.7.1.178, 2.7.1.58 | A7318_RS27565 | -
2-dehydro-3-deoxy-D-galactonate-6-phosphate D-glyceraldehyde-3-phosphate-lyase (pyruvate-forming) | 2-Dehydro-3-deoxy-D-galactonate 6-phosphate ⇌ Pyruvate + Glyceraldehyde3-phosphate | cytosol | 4.1.2.21, 4.1.2.55 | A7318_RS27570 | -
UDPglucose 4-epimerase | UDP-glucose ⇌ UDP-galactose | cytosol | 5.1.3.2 | A7318_RS07360 and A7318_RS00745 and A7318_RS20955 and A7318_RS07345 and A7318_RS02620 | -

Genes: A7318_RS03405, A7318_RS27575, A7318_RS07360, A7318_RS00745, A7318_RS20955, A7318_RS07345, A7318_RS02620, A7318_RS27565, A7318_RS27570

Subsystem: Galactose metabolism